One subsystem of EMBL GEMs Arthrobacter alpinus R3 8, a genome-scale metabolic model of Arthrobacter alpinus R3 8: 3 reactions and 3 genes.
The model file names no subsystems; reactions are grouped by the subsystem or pathway that their identifiers have in BiGG, VMH, KEGG or MetaCyc, so a group may be only a fragment of its pathway.

1. Glycolate oxidase, EC 1.1.3.15
   Glycolate + O2 -> Glyoxylate + Hydrogen peroxide  (cytosol)
   Genes: WP_062004594.1

2. Glyoxylate oxidase
   Glyoxylate + H2O + NAD+ -> 2 H+ + NADH + Oxalate  (cytosol)
   Genes: WP_062005013.1 or WP_062005594.1

3. Serine-glyoxilate aminotransferase, EC 2.6.1.45
   Glyoxylate + L-Serine <-> Glycine + Hydroxypyruvate  (cytosol)

Subsystem: Glyoxylate and dicarboxylate metabolism